Organism: Trifolium pratense
Source: MapMan bin assignment (PLAZA 5.0)

Genes assigned to this bin (13):
TPR.G27208, TPR.G7430, TPR.G30441, TPR.G9401, TPR.G33141, TPR.G34111, TPR.G40680, TPR.G28608, TPR.G36448, TPR.G35370, TPR.G36803, TPR.G35597, TPR.G34174

MapMan bin: Solute transport > carrier-mediated transport > MFS superfamily > OCT family > organic cation transporter (OCT)
Identifier: 24.2.2.3.2
Parent bin: Solute transport > carrier-mediated transport > MFS superfamily > OCT family
